# Pag.A02G001231.1.v3.1
Organism: Populus alba x Populus glandulosa

Receptors in cell-cell communication lists:
Pag.B10G002208.1.v3.1: listed by PlantPhoneDB; from orthologs